Pentose phosphate pathway - Fusobacterium vincentii 3_1_36A2
KEGG pathway fnc00030
Organism: Fusobacterium vincentii 3_1_36A2 (Prokaryotes > Bacteria > Fusobacteriota > Fusobacterium)
Genes are placed on KEGG's reference pathway by orthology. The organism may not use every step.
Class: Metabolism > Carbohydrate metabolism

[Pentose phosphate pathway (Pentose phosphate cycle) (module M00004, partly present)]
(1) beta-D-Glucose 6-phosphate => D-Glucono-1,5-lactone 6-phosphate. Reaction R02736 or R10907. No gene is listed for this step.
(2) D-Glucono-1,5-lactone 6-phosphate => 6-Phospho-D-gluconate. Reaction R02035. No gene is listed for this step.
(3) 6-Phospho-D-gluconate => D-Ribulose 5-phosphate. Reaction R01528 or R10221. No gene is listed for this step.
(4) D-Ribulose 5-phosphate <=> D-Xylulose 5-phosphate (R01529, EC 5.1.3.1). Catalysed by ribulose-phosphate 3-epimerase: HMPREF0946_00167.
(5) From the product of step 3: D-Ribulose 5-phosphate <=> D-Ribose 5-phosphate. D-Ribose 5-phosphate <=> D-Ribulose 5-phosphate (R01056, EC 5.3.1.6). Catalysed by ribose 5-phosphate isomerase B: HMPREF0946_01622.
(6) D-Ribose 5-phosphate + D-Xylulose 5-phosphate <=> Sedoheptulose 7-phosphate + D-Glyceraldehyde 3-phosphate. Sedoheptulose 7-phosphate + D-Glyceraldehyde 3-phosphate <=> D-Ribose 5-phosphate + D-Xylulose 5-phosphate (R01641, EC 2.2.1.1). Catalysed by transketolase: HMPREF0946_01021, HMPREF0946_01022.
(7) Sedoheptulose 7-phosphate + D-Glyceraldehyde 3-phosphate <=> D-Erythrose 4-phosphate + D-Fructose 6-phosphate. Reaction R08575. No gene is listed for this step.
(8) D-Erythrose 4-phosphate + D-Xylulose 5-phosphate <=> D-Fructose 6-phosphate + D-Glyceraldehyde 3-phosphate. D-Fructose 6-phosphate + D-Glyceraldehyde 3-phosphate <=> D-Erythrose 4-phosphate + D-Xylulose 5-phosphate (R01067, EC 2.2.1.1). Catalysed by transketolase: HMPREF0946_01021, HMPREF0946_01022.
(9) D-Fructose 6-phosphate <=> alpha-D-Glucose 6-phosphate. alpha-D-Glucose 6-phosphate <=> D-Fructose 6-phosphate (R13199, EC 5.3.1.9). Catalysed by glucose-6-phosphate isomerase: HMPREF0946_01935.
(10) alpha-D-Glucose 6-phosphate <=> beta-D-Glucose 6-phosphate (R02739, EC 5.3.1.9). Catalysed by glucose-6-phosphate isomerase: HMPREF0946_01935.

[Further reactions]
- D-Fructose 6-phosphate => D-Fructose 1,6-bisphosphate. ATP + D-Fructose 6-phosphate <=> ADP + D-Fructose 1,6-bisphosphate (R00756, EC 2.7.1.11). Catalysed by 6-phosphofructokinase 1: HMPREF0946_01975.
- D-Fructose 1,6-bisphosphate <=> D-Glyceraldehyde 3-phosphate. D-Fructose 1,6-bisphosphate <=> Glycerone phosphate + D-Glyceraldehyde 3-phosphate (R01068, EC 4.1.2.13). Catalysed by fructose-bisphosphate aldolase, class I: HMPREF0946_00985.
- 2-Dehydro-3-deoxy-6-phospho-D-gluconate <=> D-Glyceraldehyde 3-phosphate + Pyruvate (R05605, EC 4.1.2.14). Catalysed by 2-dehydro-3-deoxyphosphogluconate aldolase / (4S)-4-hydroxy-2-oxoglutarate aldolase: HMPREF0946_01349.
- D-Ribose 5-phosphate <=> 5-Phospho-alpha-D-ribose 1-diphosphate. ATP + D-Ribose 5-phosphate <=> AMP + 5-Phospho-alpha-D-ribose 1-diphosphate (R01049, EC 2.7.6.1). Catalysed by ribose-phosphate pyrophosphokinase: HMPREF0946_02090.
- 2-Dehydro-3-deoxy-D-gluconate => 2-Dehydro-3-deoxy-6-phospho-D-gluconate. ATP + 2-Dehydro-3-deoxy-D-gluconate <=> ADP + 2-Dehydro-3-deoxy-6-phospho-D-gluconate (R01541, EC 2.7.1.45). Catalysed by 2-dehydro-3-deoxygluconokinase: HMPREF0946_01348.
- D-Fructose 1,6-bisphosphate => D-Fructose 6-phosphate. D-Fructose 1,6-bisphosphate + H2O <=> D-Fructose 6-phosphate + Orthophosphate (R00762, EC 3.1.3.11). Catalysed by fructose-1,6-bisphosphatase II: HMPREF0946_00606; fructose-1,6-bisphosphatase III: HMPREF0946_00279.
- alpha-D-Glucose 6-phosphate <=> beta-D-Fructose 6-phosphate (R02740, EC 5.3.1.9). Catalysed by glucose-6-phosphate isomerase: HMPREF0946_01935.
- alpha-D-Ribose 1-phosphate <=> D-Ribose 5-phosphate (R01057, EC 5.4.2.2). Catalysed by phosphoglucomutase: HMPREF0946_00100.

[Modules complete in this genome]
- PRPP biosynthesis, ribose-5P => PRPP (M00005)
